L-threonine biosynthesis in Maribacter cobaltidurans

Class: Amino-acid biosynthesis. Proteins placed by automatic annotation (unreviewed entries).

Sub-pathway: L-threonine from L-aspartate
Step 1 of 5: aspartate kinase (EC 2.7.2.4). Genes: CJ263_05880 (A0A223V305)
  L-aspartate + ATP = 4-phospho-L-aspartate + ADP [RHEA:23776]
Step 1 of 5: aspartate kinase (EC 2.7.2.4); homoserine dehydrogenase (EC 1.1.1.3). Genes: CJ263_13140 (A0A223V870), CJ263_15195 (A0A223V892)
  L-aspartate + ATP = 4-phospho-L-aspartate + ADP [RHEA:23776]
  L-homoserine + NAD(+) = L-aspartate 4-semialdehyde + NADH + H(+) [RHEA:15757]
  L-homoserine + NADP(+) = L-aspartate 4-semialdehyde + NADPH + H(+) [RHEA:15761]
Step 2 of 5: aspartate-semialdehyde dehydrogenase (EC 1.2.1.11). Genes: asd (CJ263_08755, A0A223V516)
  L-aspartate 4-semialdehyde + phosphate + NADP(+) = 4-phospho-L-aspartate + NADPH + H(+) [RHEA:24284]
Step 4 of 5: homoserine kinase (EC 2.7.1.39). Genes: thrB (CJ263_15190, A0A223V829)
  L-homoserine + ATP = O-phospho-L-homoserine + ADP + H(+) [RHEA:13985]
Step 5 of 5: threonine synthase (EC 4.2.3.1). Genes: CJ263_15185 (A0A223V7T1)
  O-phospho-L-homoserine + H2O = L-threonine + phosphate [RHEA:10840]
